Organism: Marchantia polymorpha
Source: MapMan bin assignment (PLAZA 5.0)

Genes assigned to this bin (1):
- Mapoly0035s0118

MapMan bin: Coenzyme metabolism > coenzyme A biosynthesis > phosphopantothenoylcysteine decarboxylase
Identifier: 7.4.4
Parent bin: Coenzyme metabolism > coenzyme A biosynthesis
